L-lysine degradation via saccharopine pathway in Photobacterium marinum

Class: Amino-acid degradation. Proteins placed by automatic annotation (unreviewed entries).

Sub-pathway: glutaryl-CoA from L-lysine
Step 6 of 6: dihydrolipoyllysine-residue succinyltransferase (EC 2.3.1.61). Genes: C942_01267 (L8JIN1)
  N(6)-[(R)-dihydrolipoyl]-L-lysyl-[protein] + succinyl-CoA = N(6)-[(R)-S(8)-succinyldihydrolipoyl]-L-lysyl-[protein] + CoA [RHEA:15213]
